Protein homeostasis > protein quality control > smallHsp holdase chaperone activities
Quercus lobata, MapMan bin assignment (PLAZA 5.0)

Identifier: 19.1.8
Parent bin: Protein homeostasis > protein quality control
Child terms with annotated genes: Protein homeostasis > protein quality control > smallHsp holdase chaperone activities > class-C-I protein (31); Protein homeostasis > protein quality control > smallHsp holdase chaperone activities > class-PX protein (2); Protein homeostasis > protein quality control > smallHsp holdase chaperone activities > class-P protein (1); Protein homeostasis > protein quality control > smallHsp holdase chaperone activities > class-ER protein (3); Protein homeostasis > protein quality control > smallHsp holdase chaperone activities > class-C-II protein (1); Protein homeostasis > protein quality control > smallHsp holdase chaperone activities > class-C-III protein (1); Protein homeostasis > protein quality control > smallHsp holdase chaperone activities > class-C-IV protein (1); Protein homeostasis > protein quality control > smallHsp holdase chaperone activities > class-C-V protein (2); Protein homeostasis > protein quality control > smallHsp holdase chaperone activities > class-C-VI protein (1); Protein homeostasis > protein quality control > smallHsp holdase chaperone activities > class-C-VII protein (1); Protein homeostasis > protein quality control > smallHsp holdase chaperone activities > class-M-I protein (1); Protein homeostasis > protein quality control > smallHsp holdase chaperone activities > class-M-II protein (1)

Protein homeostasis > protein quality control > smallHsp holdase chaperone activities > class-C-I protein (31):
LOC115949692 LOC115953759 LOC115954113 LOC115954553 LOC115954870 LOC115957842 LOC115967767 LOC115967783 LOC115968031 LOC115968818 LOC115968868 LOC115968920 LOC115969018 LOC115969426 LOC115969427 LOC115975209 LOC115975940 LOC115978238 LOC115985745 LOC115985752 LOC115985763 LOC115985772 LOC115985781 LOC115993014 LOC115993360
LOC115993617 LOC115993703 LOC115993874 LOC115993961 QL08p062338 QL08p062373

Protein homeostasis > protein quality control > smallHsp holdase chaperone activities > class-PX protein (2):
- LOC115965701 (15.7 kDa heat shock protein, peroxisomal-like)
- LOC115978118 (15.7 kDa heat shock protein, peroxisomal-like)

Protein homeostasis > protein quality control > smallHsp holdase chaperone activities > class-P protein (1):
- HSP21 (heat shock protein 21)

Protein homeostasis > protein quality control > smallHsp holdase chaperone activities > class-ER protein (3):
- ATHSP22.0 (HSP20-like chaperones superfamily protein)
- LOC115965412 (22.7 kDa class IV heat shock protein-like)
- LOC115977662 (22.7 kDa class IV heat shock protein-like)

Protein homeostasis > protein quality control > smallHsp holdase chaperone activities > class-C-II protein (1):
- LOC115968877 (17.3 kDa class II heat shock protein-like)

Protein homeostasis > protein quality control > smallHsp holdase chaperone activities > class-C-III protein (1):
LOC115989037

Protein homeostasis > protein quality control > smallHsp holdase chaperone activities > class-C-IV protein (1):
- LOC115993200 (18.5 kDa class I heat shock protein-like)

Protein homeostasis > protein quality control > smallHsp holdase chaperone activities > class-C-V protein (2):
- QL05p073552
- QL05p073792

Protein homeostasis > protein quality control > smallHsp holdase chaperone activities > class-C-VI protein (1):
LOC115957328

Protein homeostasis > protein quality control > smallHsp holdase chaperone activities > class-C-VII protein (1):
- LOC115971696 (heat shock 22 kDa protein, mitochondrial-like)

Protein homeostasis > protein quality control > smallHsp holdase chaperone activities > class-M-I protein (1):
- HSP23.6-MITO (mitochondrion-localized small heat shock protein 23.6)

Protein homeostasis > protein quality control > smallHsp holdase chaperone activities > class-M-II protein (1):
- LOC115989376 (HSP20-like chaperones superfamily protein)
